One subsystem of Path2Models BMID000000140230, a genome-scale metabolic model of Candida dubliniensis (strain CD36 / ATCC MYA-646 / CBS 7987 / NCPF 3949 / NRRL Y-17841): 13 reactions and 17 genes.
The model assigns no subsystems; reactions are grouped by the KEGG pathway of their KEGG reaction, so a group may be only a fragment of its pathway. Arrows are two-way because the pipeline did not curate directions.

- 4 H2O + MNXM6479 <-> 4 D-mannopyranose + MNXM9328 in the intracellular. R05982_c (EC 3.2.1.113), encoded by MNS1. KEGG R05982.
- H2O + MNXM6479 <-> D-mannopyranose + MNXM7899 in the intracellular. alpha 1,2-mannosyloligosaccharide alpha-D-mannohydrolase (EC 3.2.1.113), encoded by MNS1. KEGG R06722.
- MNXM13328 + GDP(2-) <-> MNXM7899 + GDP-alpha-D-mannose in the intracellular. MNXR60861_i (EC 2.4.1.232), encoded by OCH1. KEGG R08599.
- GDP-alpha-D-mannose + MNXM9326 <-> GDP(2-) + (alpha-D-Mannosyl)4-beta-D-mannosyl-diacetylchitobiosyldiphosphodolichol in the intracellular. glycosyl transferase family 1 protein (EC 2.4.1.131), encoded by ALG11. KEGG R06128.
- Dolichyl phosphate + MNXM9262 <-> Dolichyl phosphate D-mannose + (alpha-D-Mannosyl)4-beta-D-mannosyl-diacetylchitobiosyldiphosphodolichol in the intracellular. R06258_c (EC 2.4.1.258), encoded by CD36_64690. KEGG R06258.
- Dolichyl phosphate + MNXM9273 <-> Dolichyl phosphate D-mannose + MNXM9265 in the intracellular. MNXR36298_i (EC 2.4.1.260), encoded by ECM39. KEGG R06260.
- Dolichyl phosphate D-mannose + MNXM9273 <-> (alpha-D-Mannosyl)8-beta-D-mannosyl-diacetylchitobiosyldiphosphodolichol + Dolichyl phosphate in the intracellular. R06261_c (EC 2.4.1.261), encoded by ALG9. KEGG R06261.
- GDP(2-) + alpha-D-Mannosyl-beta-D-mannosyl-diacetylchitobiosyldiphosphodolichol <-> beta-D-Mannosyldiacetylchitobiosyldiphosphodolichol + GDP-alpha-D-mannose in the intracellular. GDPmannose:glycolipid 1,3-alpha-D-mannosyltransferase (EC 2.4.1.132), encoded by ALG2. KEGG R05002, R05973.
- GDP(2-) + beta-D-Mannosyldiacetylchitobiosyldiphosphodolichol <-> N,N'-Diacetylchitobiosyldiphosphodolichol + GDP-alpha-D-mannose in the intracellular. GDPmannose:chitobiosyldiphosphodolichol beta-D-mannosyltransferase (EC 2.4.1.142), encoded by ALG1. KEGG R04502, R05972.
- H(+) + UDP + N,N'-Diacetylchitobiosyldiphosphodolichol <-> UDP-N-acetyl-alpha-D-glucosamine(2-) + N-Acetyl-D-glucosaminyldiphosphodolichol in the intracellular. UDP-N-acetyl-D-glucosamine:N-acetyl-D-glucosaminyl diphosphodolichol N-acetyl-D-glucosaminyltransferase (EC 2.4.1.141), encoded by CD36_24570 or CD36_00760. KEGG R04494, R05970.
- GDP-alpha-D-mannose + MNXM9296 <-> GDP(2-) + MNXM9326 in the intracellular. GDP-mannose:glycolipid 1,2-alpha-D-mannosyltransferase (EC 2.4.1.131), encoded by ALG11. KEGG R06127.
- GDP(2-) + MNXM9296 <-> alpha-D-Mannosyl-beta-D-mannosyl-diacetylchitobiosyldiphosphodolichol + GDP-alpha-D-mannose in the intracellular. GDP-D-mannose:D-Man-alpha-(1->3)-D-Man-beta-(1->4)-D-GlcNAc-beta-(1->4)-D-GlcNAc-diphosphodolichol alpha-6-mannosyltransferase (EC 2.4.1.257), encoded by ALG2. KEGG R06238.
- Dolichyl diphosphate + MNXM9288 <-> Protein asparagine + MNXM9308 in the intracellular. R05976_c (EC 2.4.99.18), encoded by STT3 or CD36_03360 or WBP1 or CD36_24260 or CD36_54620 or OST1 or CD36_86380. KEGG R05976.

Subsystem: Various types of N-glycan biosynthesis